Proteasomal Pup-dependent pathway in Mycolicibacterium flavescens

Class: Protein degradation. Proteins placed by automatic annotation (unreviewed entries).

Other members. Genes: prcA (BHQ18_09645, A0A1E3RKC1), pup (BHQ18_09635, A0A1E3RKD2), BHQ18_09630 (A0A1E3RKD4), prcB (BHQ18_09640, A0A1E3RKD9), pafA (BHQ18_09705, A0A1E3RLM8)
